Phosphatidylinositol phosphate biosynthesis in Hirundo rustica rustica

Class: Phospholipid metabolism. Proteins placed by automatic annotation (unreviewed entries).

Member: phosphatidylinositol-4,5-bisphosphate 3-kinase (EC 2.7.1.153); non-specific serine/threonine protein kinase (EC 2.7.11.1); phosphatidylinositol 3-kinase (EC 2.7.1.137); phosphatidylinositol-4-phosphate 3-kinase (EC 2.7.1.154). Genes: DUI87_13148 (A0A3M0KB89)
  a 1,2-diacyl-sn-glycero-3-phospho-(1D-myo-inositol-4,5-bisphosphate) + ATP = a 1,2-diacyl-sn-glycero-3-phospho-(1D-myo-inositol-3,4,5-trisphosphate) + ADP + H(+) [RHEA:21292]
  L-seryl-[protein] + ATP = O-phospho-L-seryl-[protein] + ADP + H(+) [RHEA:17989]
  a 1,2-diacyl-sn-glycero-3-phospho-(1D-myo-inositol) + ATP = a 1,2-diacyl-sn-glycero-3-phospho-(1D-myo-inositol-3-phosphate) + ADP + H(+) [RHEA:12709]
  a 1,2-diacyl-sn-glycero-3-phospho-(1D-myo-inositol 4-phosphate) + ATP = a 1,2-diacyl-sn-glycero-3-phospho-(1D-myo-inositol-3,4-bisphosphate) + ADP + H(+) [RHEA:18373]
Member: phosphatidylinositol-4,5-bisphosphate 3-kinase (EC 2.7.1.153); non-specific serine/threonine protein kinase (EC 2.7.11.1); phosphatidylinositol 3-kinase (EC 2.7.1.137). Genes: DUI87_21142 (A0A3M0JT86)
  a 1,2-diacyl-sn-glycero-3-phospho-(1D-myo-inositol-4,5-bisphosphate) + ATP = a 1,2-diacyl-sn-glycero-3-phospho-(1D-myo-inositol-3,4,5-trisphosphate) + ADP + H(+) [RHEA:21292]
  L-seryl-[protein] + ATP = O-phospho-L-seryl-[protein] + ADP + H(+) [RHEA:17989]
  a 1,2-diacyl-sn-glycero-3-phospho-(1D-myo-inositol) + ATP = a 1,2-diacyl-sn-glycero-3-phospho-(1D-myo-inositol-3-phosphate) + ADP + H(+) [RHEA:12709]
  1-octadecanoyl-2-(5Z,8Z,11Z,14Z)-eicosatetraenoyl-sn-glycero-3-phospho-1D-myo-inositol 4,5-bisphosphate + ATP = 1-octadecanoyl-2-(5Z,8Z,11Z,14Z-eicosatetraenoyl)-sn-glycero-3-phospho-(1D-myo-inositol 3,4,5-triphosphate) + ADP + H(+) [RHEA:43396]
  1,2-dioctanoyl-sn-glycero-3-phospho-(1D-myo-inositol-4,5-bisphosphate) + ATP = 1,2-dioctanoyl-sn-glycero-3-phospho-(1D-myo-inositol-3,4,5-trisphosphate) + ADP + H(+) [RHEA:55632]
Member: phosphatidylinositol-4,5-bisphosphate 3-kinase (EC 2.7.1.153). Genes: DUI87_21532 (A0A3M0JN38)
  a 1,2-diacyl-sn-glycero-3-phospho-(1D-myo-inositol-4,5-bisphosphate) + ATP = a 1,2-diacyl-sn-glycero-3-phospho-(1D-myo-inositol-3,4,5-trisphosphate) + ADP + H(+) [RHEA:21292]
  1-octadecanoyl-2-(5Z,8Z,11Z,14Z)-eicosatetraenoyl-sn-glycero-3-phospho-1D-myo-inositol 4,5-bisphosphate + ATP = 1-octadecanoyl-2-(5Z,8Z,11Z,14Z-eicosatetraenoyl)-sn-glycero-3-phospho-(1D-myo-inositol 3,4,5-triphosphate) + ADP + H(+) [RHEA:43396]
Member: phosphatidylinositol-4,5-bisphosphate 3-kinase (EC 2.7.1.153); phosphatidylinositol 3-kinase (EC 2.7.1.137). Genes: DUI87_31800 (A0A3M0IQ61)
  a 1,2-diacyl-sn-glycero-3-phospho-(1D-myo-inositol-4,5-bisphosphate) + ATP = a 1,2-diacyl-sn-glycero-3-phospho-(1D-myo-inositol-3,4,5-trisphosphate) + ADP + H(+) [RHEA:21292]
  1-octadecanoyl-2-(5Z,8Z,11Z,14Z)-eicosatetraenoyl-sn-glycero-3-phospho-1D-myo-inositol 4,5-bisphosphate + ATP = 1-octadecanoyl-2-(5Z,8Z,11Z,14Z-eicosatetraenoyl)-sn-glycero-3-phospho-(1D-myo-inositol 3,4,5-triphosphate) + ADP + H(+) [RHEA:43396]
  a 1,2-diacyl-sn-glycero-3-phospho-(1D-myo-inositol) + ATP = a 1,2-diacyl-sn-glycero-3-phospho-(1D-myo-inositol-3-phosphate) + ADP + H(+) [RHEA:12709]
